# HPSE2
Organism: Homo sapiens
Evidence: text mining, prediction, high-throughput screens or automatic expansion of pathway diagrams; not curated as such by hand
Identifier: Q8WWQ2
Protein name: Inactive heparanase-2

Text-mined or predicted regulation:
1. BCLAF1 (Bcl-2-associated transcription factor 1) induces transcription of HPSE2 [ExTRI; PMID 17312387]
2. NFKB1 complex induces transcription of HPSE2 [ExTRI; PMID 17312387]
3. NFKB1+NFKB2 complex induces transcription of HPSE2 [ExTRI; PMID 17312387]
4. NFKB1+REL complex induces transcription of HPSE2 [ExTRI; PMID 17312387]
5. NFKB1+RELA complex induces transcription of HPSE2 [ExTRI; PMID 17312387]
6. NFKB1+RELB complex induces transcription of HPSE2 [ExTRI; PMID 17312387]
7. NFKB2 complex induces transcription of HPSE2 [ExTRI; PMID 17312387]
8. NFKB2+REL complex induces transcription of HPSE2 [ExTRI; PMID 17312387]
9. NFKB2+RELA complex induces transcription of HPSE2 [ExTRI; PMID 17312387]
10. NFKB2+RELB complex induces transcription of HPSE2 [ExTRI; PMID 17312387]
11. REL complex induces transcription of HPSE2 [ExTRI; PMID 17312387]
12. RELA complex induces transcription of HPSE2 [ExTRI; PMID 17312387]
13. RELA+RELB complex induces transcription of HPSE2 [ExTRI; PMID 17312387]
14. RELB complex induces transcription of HPSE2 [ExTRI; PMID 17312387]
15. REL+RELA complex induces transcription of HPSE2 [ExTRI; PMID 17312387]
16. REL+RELB complex induces transcription of HPSE2 [ExTRI; PMID 17312387]
17. TAF1 (Transcription initiation factor TFIID subunit 1) induces transcription of HPSE2 [ExTRI; PMID 16537921]
18. Transcription factors without a cited paper, each regulates transcription of HPSE2: AHR, PCGF2, ZZZ3 [ReMap, DoRothEA confidence D]; CEBPA, CTCF, E2F1, EGR1, ESR1, FOS, FOXA1, GATA2, GATA3, HNF4A, MITF, PRDM14, SOX2, STAT1, TAL1, TFAP2C, TP53, ZNF263 [PAZAR, DoRothEA confidence D]